Pathway: Pentose phosphate pathway - Gallionella capsiferriformans
KEGG pathway gca00030
Organism: Gallionella capsiferriformans (Prokaryotes > Bacteria > Betaproteobacteria > Gallionella)
Projected from a reference pathway through KEGG orthologs, so not all of it need apply to this organism.
Class: Metabolism > Carbohydrate metabolism

The pentose phosphate pathway is a process of glucose turnover that produces NADPH as reducing equivalents and pentoses as essential parts of nucleotides. There are two different phases in the pathway. One is irreversible oxidative phase in which glucose-6P is converted to ribulose-5P by oxidative decarboxylation, and NADPH is generated. The other is reversible non-oxidative phase in which phosphorylated sugars are interconverted to generate xylulose-5P, ribulose-5P, and ribose-5P. Phosphoribosyl pyrophosphate (PRPP) formed from ribose-5P is an activated compound used in the biosynthesis of histidine and purine/pyrimidine nucleotides. This pathway map also shows the Entner-Doudoroff pathway where 6-P-gluconate is dehydrated and then cleaved into pyruvate and glyceraldehyde-3P.

## Pentose phosphate pathway (Pentose phosphate cycle) (module M00004, complete in this genome)
1. beta-D-Glucose 6-phosphate => D-Glucono-1,5-lactone 6-phosphate. beta-D-Glucose 6-phosphate + NADP+ <=> D-Glucono-1,5-lactone 6-phosphate + NADPH + H+ (R02736, EC 1.1.1.363, 1.1.1.49). Catalysed by glucose-6-phosphate 1-dehydrogenase: Galf_1908. Alternatively: beta-D-Glucose 6-phosphate + NAD+ <=> D-Glucono-1,5-lactone 6-phosphate + NADH + H+ (R10907, EC 1.1.1.363). Catalysed by glucose-6-phosphate 1-dehydrogenase: Galf_1908.
2. D-Glucono-1,5-lactone 6-phosphate => 6-Phospho-D-gluconate. D-Glucono-1,5-lactone 6-phosphate + H2O <=> 6-Phospho-D-gluconate (R02035, EC 3.1.1.31). Catalysed by 6-phosphogluconolactonase: Galf_1906.
3. 6-Phospho-D-gluconate => D-Ribulose 5-phosphate. 6-Phospho-D-gluconate + NADP+ <=> D-Ribulose 5-phosphate + CO2 + NADPH + H+ (R01528, EC 1.1.1.44). Catalysed by 6-phosphogluconate dehydrogenase: Galf_1905. Alternatively: 6-Phospho-D-gluconate + NAD+ <=> D-Ribulose 5-phosphate + CO2 + NADH + H+ (R10221, EC 1.1.1.343). Catalysed by 6-phosphogluconate dehydrogenase: Galf_1905.
4. D-Ribulose 5-phosphate <=> D-Xylulose 5-phosphate (R01529, EC 5.1.3.1). Catalysed by ribulose-phosphate 3-epimerase: Galf_2701.
5. From the product of step 3: D-Ribulose 5-phosphate <=> D-Ribose 5-phosphate. D-Ribose 5-phosphate <=> D-Ribulose 5-phosphate (R01056, EC 5.3.1.6). Catalysed by ribose 5-phosphate isomerase A: Galf_2504.
6. D-Ribose 5-phosphate + D-Xylulose 5-phosphate <=> Sedoheptulose 7-phosphate + D-Glyceraldehyde 3-phosphate. Sedoheptulose 7-phosphate + D-Glyceraldehyde 3-phosphate <=> D-Ribose 5-phosphate + D-Xylulose 5-phosphate (R01641, EC 2.2.1.1). Catalysed by transketolase: Galf_0028, Galf_1086, Galf_1087.
7. Sedoheptulose 7-phosphate + D-Glyceraldehyde 3-phosphate <=> D-Erythrose 4-phosphate + D-Fructose 6-phosphate (R08575, EC 2.2.1.2). Catalysed by transaldolase: Galf_1911.
8. D-Erythrose 4-phosphate + D-Xylulose 5-phosphate <=> D-Fructose 6-phosphate + D-Glyceraldehyde 3-phosphate. D-Fructose 6-phosphate + D-Glyceraldehyde 3-phosphate <=> D-Erythrose 4-phosphate + D-Xylulose 5-phosphate (R01067, EC 2.2.1.1). Catalysed by transketolase: Galf_0028, Galf_1086, Galf_1087.
9. D-Fructose 6-phosphate <=> alpha-D-Glucose 6-phosphate. alpha-D-Glucose 6-phosphate <=> D-Fructose 6-phosphate (R13199, EC 5.3.1.9). Catalysed by glucose-6-phosphate isomerase: Galf_1368.
10. alpha-D-Glucose 6-phosphate <=> beta-D-Glucose 6-phosphate (R02739, EC 5.3.1.9). Catalysed by glucose-6-phosphate isomerase: Galf_1368.

## Formaldehyde assimilation, ribulose monophosphate pathway (module M00345, partly present)
1. D-Ribulose 5-phosphate + Formaldehyde <=> D-arabino-Hex-3-ulose 6-phosphate. Reaction R05338. No gene is listed for this step.
2. D-arabino-Hex-3-ulose 6-phosphate <=> D-Fructose 6-phosphate. Reaction R05339. No gene is listed for this step.
3. D-Fructose 6-phosphate => D-Fructose 1,6-bisphosphate. ATP + D-Fructose 6-phosphate <=> ADP + D-Fructose 1,6-bisphosphate (R00756, EC 2.7.1.11). Catalysed by ATP-dependent phosphofructokinase / diphosphate-dependent phosphofructokinase: Galf_1238, Galf_1572.
4. D-Fructose 1,6-bisphosphate <=> D-Glyceraldehyde 3-phosphate. D-Fructose 1,6-bisphosphate <=> Glycerone phosphate + D-Glyceraldehyde 3-phosphate (R01068, EC 4.1.2.13). Catalysed by fructose-bisphosphate aldolase, class II: Galf_0032; fructose-bisphosphate aldolase, class I: Galf_1709.

## Further reactions
- D-Ribose 5-phosphate <=> 5-Phospho-alpha-D-ribose 1-diphosphate. ATP + D-Ribose 5-phosphate <=> AMP + 5-Phospho-alpha-D-ribose 1-diphosphate (R01049, EC 2.7.6.1). Catalysed by ribose-phosphate pyrophosphokinase: Galf_0477.
- D-Xylulose 5-phosphate => D-Glyceraldehyde 3-phosphate. D-Xylulose 5-phosphate + Orthophosphate <=> Acetyl phosphate + D-Glyceraldehyde 3-phosphate + H2O (R01621, EC 4.1.2.9). Catalysed by xylulose-5-phosphate/fructose-6-phosphate phosphoketolase: Galf_1757.
- D-Fructose 6-phosphate <=> D-Fructose 1,6-bisphosphate. Diphosphate + D-Fructose 6-phosphate <=> Orthophosphate + D-Fructose 1,6-bisphosphate (R00764, EC 2.7.1.90). Catalysed by ATP-dependent phosphofructokinase / diphosphate-dependent phosphofructokinase: Galf_1238, Galf_1572.
- D-Fructose 1,6-bisphosphate => D-Fructose 6-phosphate. D-Fructose 1,6-bisphosphate + H2O <=> D-Fructose 6-phosphate + Orthophosphate (R00762, EC 3.1.3.11). Catalysed by fructose-1,6-bisphosphatase I: Galf_0037.
- alpha-D-Glucose 6-phosphate <=> beta-D-Fructose 6-phosphate (R02740, EC 5.3.1.9). Catalysed by glucose-6-phosphate isomerase: Galf_1368.
- D-Ribose <=> D-Ribose 5-phosphate. ATP + D-Ribose <=> ADP + D-Ribose 5-phosphate (R01051, EC 2.7.1.15). Catalysed by ribokinase: Galf_1544.
- alpha-D-Ribose 1-phosphate <=> D-Ribose 5-phosphate (R01057, EC 5.4.2.2). Catalysed by phosphoglucomutase: Galf_2505; phosphomannomutase / phosphoglucomutase: Galf_0512.
- Deoxyribose <=> 2-Deoxy-D-ribose 5-phosphate. 2-Deoxy-D-ribose 5-phosphate + ADP <=> Deoxyribose + ATP (R02750, EC 2.7.1.15). Catalysed by ribokinase: Galf_1544.
- D-Ribose 1,5-bisphosphate => 5-Phospho-alpha-D-ribose 1-diphosphate. D-Ribose 1,5-bisphosphate + ATP <=> 5-Phospho-alpha-D-ribose 1-diphosphate + ADP (R06836, EC 2.7.4.23). Catalysed by ribose 1,5-bisphosphokinase: Galf_2752.

## Compounds on the reference map, across all species
Pyruvate; D-Glucose; D-Fructose 6-phosphate; D-Ribose 5-phosphate; D-Glyceraldehyde 3-phosphate; 5-Phospho-alpha-D-ribose 1-diphosphate; D-Ribose; 3-Phospho-D-glycerate; D-Glucono-1,5-lactone; D-Ribulose 5-phosphate; 2-Dehydro-3-deoxy-D-gluconate; beta-D-Glucose; D-Xylulose 5-phosphate; D-Gluconic acid; D-Glycerate; D-Erythrose 4-phosphate; 6-Phospho-D-gluconate; D-Fructose 1,6-bisphosphate; D-Glyceraldehyde; alpha-D-Ribose 1-phosphate; 2-Phospho-D-glycerate; alpha-D-Glucose 6-phosphate; 2-Deoxy-D-ribose 1-phosphate; 2-Deoxy-D-ribose 5-phosphate; D-Ribose 1,5-bisphosphate; beta-D-Glucose 6-phosphate; D-Ribulose 1,5-bisphosphate; 6-Phospho-2-dehydro-D-gluconate; D-Glucono-1,5-lactone 6-phosphate; Deoxyribose; Sedoheptulose; 2-Amino-2-deoxy-D-gluconate; 2-Dehydro-3-deoxy-6-phospho-D-gluconate; Sedoheptulose 7-phosphate; D-arabino-Hex-3-ulose 6-phosphate; 2-Keto-D-gluconic acid; D-Glucosaminate-6-phosphate

## Modules complete in this genome
- Pentose phosphate pathway (Pentose phosphate cycle) (M00004)
- PRPP biosynthesis, ribose-5P => PRPP (M00005)
- Pentose phosphate pathway, oxidative phase, glucose-6P => ribulose-5P (M00006)
- Pentose phosphate pathway, non-oxidative phase, fructose-6P => ribose-5P (M00007)

## Related pathways
- Glycolysis / Gluconeogenesis; Pentose and glucuronate interconversions; Galactose metabolism; Purine metabolism; Pyrimidine metabolism; Histidine metabolism; Glyoxylate and dicarboxylate metabolism; Vitamin B6 metabolism
